# Pentose and glucuronate interconversions - Natranaeroarchaeum sulfidigenes
KEGG pathway hara00040
Organism: Natranaeroarchaeum sulfidigenes (Prokaryotes > Archaea > Methanobacteriota > Natranaeroarchaeum)
Derived from the reference map by orthology, which does not show that the pathway is active here.
Class: Metabolism > Carbohydrate metabolism

[Reactions]
UDP-glucose <=> UDP-glucuronate. UDP-glucose + H2O + 2 NAD+ <=> UDP-glucuronate + 2 NADH + 2 H+ (R00286, EC 1.1.1.22). Catalysed by UDPglucose 6-dehydrogenase: aglM (AArcS_0445).
D-Xylose => D-Xylonolactone. D-Xylose + NAD+ <=> D-Xylonolactone + NADH + H+ (R01429, EC 1.1.1.121, 1.1.1.175). Catalysed by D-xylose 1-dehydrogenase (NADP+, D-xylono-1,5-lactone-forming): mviM (AArcS_0063).
D-Xylose => D-Xylonolactone. D-Xylose + NADP+ <=> D-Xylonolactone + NADPH + H+ (R01430, EC 1.1.1.179). Catalysed by D-xylose 1-dehydrogenase (NADP+, D-xylono-1,5-lactone-forming): mviM.
D-Xylose <=> D-Xylulose (R01432, EC 5.3.1.5). Catalysed by xylose isomerase: iolE (AArcS_0277).
4-Deoxy-L-threo-hex-4-enopyranuronate <=> 5-Dehydro-4-deoxy-D-glucuronate (R13196, EC 4.2.99.25). Catalysed by unsaturated pyranuronate lyase: AArcS_2832.
